A KEGG organism pathway
Organism: Rosistilla carotiformis (Prokaryotes > Bacteria > Planctomycetota > Rosistilla)
Derived from the reference map by orthology, which does not show that the pathway is active here.
Only part of this genome's gene assignments is listed here.

Genes:
* vanX (Poly24_28290): D-alanyl-D-alanine dipeptidase [K08641; EC 3.4.13.22]

Name of this pathway: Vancomycin resistance - Rosistilla carotiformis
KEGG pathway rcf01502
Class: Human Diseases > Drug resistance: antimicrobial

Vancomycin (VCM) is a glycopeptide antibiotic agent that inhibits the synthesis of peptidolgycan in the production of bacterial cell walls. It is active in most Gram-positive bacteria and acts by binding to the D-Ala-D-Ala C-terminus of pentapeptide, thus blocking the addition of subunits to the peptidoglycan backbone. The resistance to VCM was first described among enterococci in the late 1980s in Europe. Subsequently, vancomycin-resistant enteococci (VRE) have been observed in many countries. The genes encoding resistance are carried on plasmids that can tranfer themselves from cell to cell and on tranponsons that can jump from plamids to the chromosome. Up to now, at least six resistance operon types are characterized, namely VanA, VanB, VanC, VanD, VanE and VanG. The VanA and VanB operons are detected on plasmids or in the chromosome, whereas the rest are found in the chromosome. In addition, Streptomyces, which is non-pathogenic, non-glycopeptide-producing actinomycete, also shows high-level resistance to VCM. In Streptomyces, novel genes (vanK and vanJ) are characterized with no counterparts found in the resistance clusters of pathogenic bacteria. The expression of vancomycin resistance pathway is induced by the VanS-VanR two component system, and D-Ala-D-Lac or D-Ala-D-Ser dipsipeptides are formed in place of D-Ala-D-Ala dipeptide. Thus, VCM cannot bind to pentadepsipeptide[D-Lac] or pentadepsipeptide[D-Ser]. The D-Ala-D-Lac variation shows high levels of resistance to VCM, especially in VanA type, wheras the D-Ala-D-Ser variation shows low levels of resistance. The modified pepidoglycan can interact with cross-linking enzymes (PBPs), thus cell wall is successfully formed.
